Pathway: Lipoic acid metabolism - Saccharolobus sp. A20
KEGG pathway sula00785
Organism: Saccharolobus sp. A20 (Prokaryotes > Archaea > Thermoproteota > Saccharolobus)
Derived from the reference map by orthology, which does not show that the pathway is active here.
Class: Metabolism > Metabolism of cofactors and vitamins

Glycine cleavage system (module M00621, complete in this genome)
1) Glycine + Lipoylprotein <=> [Protein]-S8-aminomethyldihydrolipoyllysine + CO2 (R03425, EC 1.4.4.2). Catalysed by glycine cleavage system P protein (glycine dehydrogenase) subunit 1: BFU36_02040; glycine cleavage system P protein (glycine dehydrogenase) subunit 2: BFU36_02035.
2) [Protein]-S8-aminomethyldihydrolipoyllysine + Tetrahydrofolate <=> Dihydrolipoylprotein + 5,10-Methylenetetrahydrofolate + Ammonia (R04125, EC 2.1.2.10). Catalysed by glycine cleavage system T protein (aminomethyltransferase): BFU36_02045.
3) Dihydrolipoylprotein <=> Lipoylprotein. Dihydrolipoylprotein + NAD+ <=> Lipoylprotein + NADH + H+ (R03815, EC 1.8.1.4). Catalysed by dihydrolipoyl dehydrogenase: BFU36_00940, BFU36_09505, BFU36_11465, BFU36_12325.
4) From the substrate of step 2: Glycine + Tetrahydrofolate => Ammonia + 5,10-Methylenetetrahydrofolate. Glycine + Tetrahydrofolate + NAD+ <=> 5,10-Methylenetetrahydrofolate + Ammonia + CO2 + NADH + H+ (R01221, EC 1.4.1.27). Catalysed by glycine cleavage system P protein (glycine dehydrogenase) subunit 1: BFU36_02040; glycine cleavage system P protein (glycine dehydrogenase) subunit 2: BFU36_02035; dihydrolipoyl dehydrogenase: BFU36_00940, BFU36_09505, BFU36_11465, BFU36_12325; glycine cleavage system T protein (aminomethyltransferase): BFU36_02045; glycine cleavage system H protein: BFU36_01020, BFU36_01170, BFU36_02050.

Lipoic acid biosynthesis, plants and bacteria, octanoyl-ACP => dihydrolipoyl-E2/H (module M00881, partly present)
1) Octanoyl-[acp] => [Lipoyl-carrier protein E2]-N6-octanoyl-L-lysine. Reaction R12427. No gene is listed for this step.
2) [Lipoyl-carrier protein E2]-N6-octanoyl-L-lysine => Enzyme N6-(dihydrolipoyl)lysine. [Lipoyl-carrier protein E2]-N6-octanoyl-L-lysine + [Fe-S] cluster scaffold protein carrying a [4Fe-4S]2+ cluster + 2 S-Adenosyl-L-methionine + 2 Reduced [2Fe-2S] ferredoxin + 8 H+ <=> Enzyme N6-(dihydrolipoyl)lysine + [Fe-S] cluster scaffold protein + 2 Hydrogen sulfide + 4 Fe2+ + 2 L-Methionine + 2 5'-Deoxyadenosine + 2 Oxidized [2Fe-2S] ferredoxin (R12423, EC 2.8.1.8). Catalysed by lipoyl synthase: BFU36_06245.
3) From the substrate of step 1: Octanoyl-[acp] => [Glycine cleavage system H]-N6-octanoyl-L-lysine. Reaction R12428. No gene is listed for this step.
4) [Glycine cleavage system H]-N6-octanoyl-L-lysine => Dihydrolipoylprotein. [Glycine cleavage system H]-N6-octanoyl-L-lysine + [Fe-S] cluster scaffold protein carrying a [4Fe-4S]2+ cluster + 2 S-Adenosyl-L-methionine + 2 Reduced [2Fe-2S] ferredoxin + 8 H+ <=> Dihydrolipoylprotein + [Fe-S] cluster scaffold protein + 2 Hydrogen sulfide + 4 Fe2+ + 2 L-Methionine + 2 5'-Deoxyadenosine + 2 Oxidized [2Fe-2S] ferredoxin (R12424, EC 2.8.1.8). Catalysed by lipoyl synthase: BFU36_06245.

Further reactions
- [Dihydrolipoyllysine-residue acetyltransferase] S-acetyldihydrolipoyllysine => Acetyl-CoA + Enzyme N6-(dihydrolipoyl)lysine. Acetyl-CoA + Enzyme N6-(dihydrolipoyl)lysine <=> CoA + [Dihydrolipoyllysine-residue acetyltransferase] S-acetyldihydrolipoyllysine (R02569, EC 2.3.1.12). Catalysed by pyruvate dehydrogenase E2 component (dihydrolipoyllysine-residue acetyltransferase): BFU36_12305.
- Enzyme N6-(dihydrolipoyl)lysine <=> Enzyme N6-(lipoyl)lysine. Enzyme N6-(dihydrolipoyl)lysine + NAD+ <=> Enzyme N6-(lipoyl)lysine + NADH + H+ (R07618, EC 1.8.1.4). Catalysed by dihydrolipoyl dehydrogenase: BFU36_00940, BFU36_09505, BFU36_11465, BFU36_12325.
- [Glycine cleavage system H]-N6-octanoyl-L-lysine <=> Dihydrolipoylprotein (R12691). Catalysed by lipoyl synthase: BFU36_00980; lipoyl synthase: BFU36_00975.
- (R)-Lipoate => Lipoyl-AMP. ATP + (R)-Lipoate <=> Diphosphate + Lipoyl-AMP (R07770, EC 6.3.1.20). Catalysed by lipoate---protein ligase: BFU36_00985, BFU36_01175, BFU36_06240, BFU36_06255.
- Octanoic acid => [Lipoyl-carrier protein E2]-N6-octanoyl-L-lysine. ATP + Octanoic acid + Lipoyl-carrier protein E2 <=> [Lipoyl-carrier protein E2]-N6-octanoyl-L-lysine + AMP + Diphosphate (R12429, EC 6.3.1.20). Catalysed by lipoate---protein ligase: BFU36_00985, BFU36_01175, BFU36_06240, BFU36_06255.
- (R)-Lipoate => Lipoylprotein. ATP + (R)-Lipoate + Glycine cleavage system H <=> Lipoylprotein + AMP + Diphosphate (R12433, EC 6.3.1.20). Catalysed by lipoate---protein ligase: BFU36_00985, BFU36_01175, BFU36_06240, BFU36_06255.
- Dihydrolipoate => Dihydrolipoyl-AMP. ATP + Dihydrolipoate <=> Dihydrolipoyl-AMP + Diphosphate (R12434). Catalysed by lipoate---protein ligase: BFU36_00985, BFU36_01175, BFU36_06240, BFU36_06255.
- (R)-Lipoate => Enzyme N6-(lipoyl)lysine. ATP + (R)-Lipoate + Lipoyl-carrier protein E2 <=> Enzyme N6-(lipoyl)lysine + AMP + Diphosphate (R12449, EC 6.3.1.20). Catalysed by lipoate---protein ligase: BFU36_00985, BFU36_01175, BFU36_06240, BFU36_06255.

Modules complete in this genome
- Glycine cleavage system (M00621)
- Pyruvate oxidation, pyruvate => acetyl-CoA (M00307)
